Tetrahydrofolate interconversion in Slackia piriformis YIT 12062

Class: One-carbon metabolism. Proteins placed by automatic annotation (unreviewed entries).

Member: glycine hydroxymethyltransferase (EC 2.1.2.1). Genes: glyA (HMPREF9451_01315, K0YWC9)
  (6R)-5,10-methylene-5,6,7,8-tetrahydrofolate + glycine + H2O = (6S)-5,6,7,8-tetrahydrofolate + L-serine [RHEA:15481]
Member: methylenetetrahydrofolate reductase (NADH) (EC 1.5.1.54); methylenetetrahydrofolate reductase [NAD(P)H] (EC 1.5.1.20). Genes: HMPREF9451_00213 (K0YYB8)
  (6S)-5-methyl-5,6,7,8-tetrahydrofolate + NAD(+) = (6R)-5,10-methylene-5,6,7,8-tetrahydrofolate + NADH + H(+) [RHEA:19821]
Member: formate--tetrahydrofolate ligase (EC 6.3.4.3). Genes: fhs (HMPREF9451_01496, K0Z9D2)
  (6S)-5,6,7,8-tetrahydrofolate + formate + ATP = (6R)-10-formyltetrahydrofolate + ADP + phosphate [RHEA:20221]
Member: methylenetetrahydrofolate dehydrogenase (NADP(+)) (EC 1.5.1.5); methenyltetrahydrofolate cyclohydrolase (EC 3.5.4.9). Genes: folD (HMPREF9451_01494, K0YL62)
  (6R)-5,10-methylene-5,6,7,8-tetrahydrofolate + NADP(+) = (6R)-5,10-methenyltetrahydrofolate + NADPH [RHEA:22812]
  (6R)-5,10-methenyltetrahydrofolate + H2O = (6R)-10-formyltetrahydrofolate + H(+) [RHEA:23700]
